Organism: Nelumbo nucifera
Source: SacredlotusCyc enzyme list, placed on PMN pathways by enzyme name (computationally predicted pathway/genome database)

Reaction steps:
1. D-glucopyranose 6-phosphate <=> α-D-glucopyranose 1-phosphate (EC 5.4.2.2)
   enzyme: phosphoglucomutase, encoded by LOC104609970, LOC104594867, LOC104603722, LOC104596231, LOC104607342, LOC104608353
2. α-D-glucopyranose 1-phosphate + UTP + H+ <=> UDP-α-D-glucose + diphosphate (EC 2.7.7.64, 2.7.7.9)
   no enzyme is linked to this step in the database

Genes (6): LOC104609970, LOC104594867, LOC104603722, LOC104596231, LOC104607342, LOC104608353

This is the pathway UDP-α-D-glucose biosynthesis I

Identifier: PWY-7343
Synonyms: UDP-D-glucose biosynthesis
Pathway class: UDP-sugar Biosynthesis
Part of: sucrose biosynthesis I (from photosynthesis)
Evidence in the reference record: experimental

Summary (from the reference record of this pathway):
D-glucose is an extremely abundant monosaccharide that is used as an energy source in most organisms, from bacteria to humans. In humans D-glucose is the key source of energy, through aerobic respiration, but other organisms can also metabolize glucose by anaerobic respiration and fermentation. D-Glucose is also used as a precursor for the synthesis of several important substances, such as cellulose and chitin. Many organisms store glucose as an energy and carbon reserve in the form of polymers such as starch and glycogen. In addition, D-glucose is often added onto certain proteins and lipids through glycosylation, which is often critical for their functioning. The form of D-glucose used in biosynthesis is the activated sugar-nucleotide form, and usually the UDP-derived form UDP-α-D-glucose. This common activated form of glucose participates in a variety of enzymatic reactions in the cell, including the synthesis of many polysaccharaides (such as glycogen, starch, laminarin and cellulose), disaccharides (such as sucrose and α,α-trehalose) and a very large number of β-glucosides. It is also the starting molecule for the synthesis of many modified sugars that participate in the synthesis of surface polysaccharides such as the O-antigens of Gram-negative bacteria and the S-layer of Gram-positive bacteria (see superpathway of UDP-glucose-derived O-antigen building blocks biosynthesis). UDP-α-D-glucose can be converted by the enzyme EC 5.1.3.2, UDP-glucose 4-epimerase into UDP-α-D-galactose, which is a precursor for many polysaccharides on its own. It has been suggested that UDP-D-glucose can also act as an extracellular signaling molecule [PMID 12695547].
